Tetrahydrofolate interconversion in Exiguobacterium sp. AT1b

Class: One-carbon metabolism. Proteins placed by automatic annotation (unreviewed entries).

Member: glycine hydroxymethyltransferase (EC 2.1.2.1). Genes: glyA (EAT1b_1325, C4KYT9)
  (6R)-5,10-methylene-5,6,7,8-tetrahydrofolate + glycine + H2O = (6S)-5,6,7,8-tetrahydrofolate + L-serine [RHEA:15481]
Member: formate--tetrahydrofolate ligase (EC 6.3.4.3). Genes: fhs (EAT1b_2322, C4L2X0)
  (6S)-5,6,7,8-tetrahydrofolate + formate + ATP = (6R)-10-formyltetrahydrofolate + ADP + phosphate [RHEA:20221]
